# Protein translocation > nucleus > nuclear pore complex (NPC) > inner ring

Organism: Glycine max
Source: MapMan bin assignment (MapMan store resource 533)

Protein translocation > nucleus > nuclear pore complex (NPC) > inner ring > scaffold nucleoporin (NUP205) (1):
- LOC100777616 (nuclear pore complex protein NUP205)

Protein translocation > nucleus > nuclear pore complex (NPC) > inner ring > scaffold nucleoporin (NUP188) (2):
LOC100796560, LOC100806289

Protein translocation > nucleus > nuclear pore complex (NPC) > inner ring > scaffold nucleoporin (NUP155) (2):
- LOC100794352 (nuclear pore complex protein NUP155)
- LOC100798527 (nuclear pore complex protein NUP155)

Protein translocation > nucleus > nuclear pore complex (NPC) > inner ring > scaffold nucleoporin (CPR5) (1):
LOC100791857

Identifier: 23.5.1.2
Parent bin: Protein translocation > nucleus > nuclear pore complex (NPC)
Child terms with annotated genes: Protein translocation > nucleus > nuclear pore complex (NPC) > inner ring > scaffold nucleoporin (NUP205) (1); Protein translocation > nucleus > nuclear pore complex (NPC) > inner ring > scaffold nucleoporin (NUP188) (2); Protein translocation > nucleus > nuclear pore complex (NPC) > inner ring > scaffold nucleoporin (NUP155) (2); Protein translocation > nucleus > nuclear pore complex (NPC) > inner ring > scaffold nucleoporin (CPR5) (1)
